4 hydroxyphenylacetate catabolism in Muricauda ruestringensis DSM 13258
Subsystem of EMBL GEMs Muricauda ruestringensis DSM 13258, a genome-scale metabolic model of Muricauda ruestringensis DSM 13258. It holds 5 reactions and 4 genes.
The model file names no subsystems; reactions are grouped by the subsystem or pathway that their identifiers have in BiGG, VMH, KEGG or MetaCyc, so a group may be only a fragment of its pathway.

- FADH2 + O2 + 4-Hydroxyphenylacetate → FAD + H2O + 3-4-Dihydroxyphenylacetate in the cytosol. 4 hydroxyphenylacetate 3 monooxygenase FADH2 (EC 1.14.14.9), encoded by WP_014033911.1.
- O2 + 3-4-Dihydroxyphenylacetate → H+ + 2-Hydroxy-5-carboxymethylmuconate-Semialdehyde in the cytosol. 3 4 dihydroxyphenylacetate 2 3 dioxygenase (EC 1.13.11.15), no gene assigned.
- H2O + NAD+ + 2-Hydroxy-5-carboxymethylmuconate-Semialdehyde → 2 H+ + NADH + 5-Carboxymethyl-2-hydroxymuconate in the cytosol. 4 carboxy 2 hydroxymuconate 6 semialdehyde dehydrogenase (EC 1.2.1.60), encoded by WP_014031943.1.
- 5-Carboxymethyl-2-hydroxymuconate → 5-Carboxy-2-oxohept-3-enedioate in the cytosol. 5 carboxymethyl 2 hydroxymuconate delta isomerase (EC 5.3.3.10), encoded by WP_014032844.1.
- H+ + 5-Carboxy-2-oxohept-3-enedioate → CO2 + 2-Hydroxyhepta-2-4-dienedioate in the cytosol. 5 carboxy 2 oxohept 3 enedioate decarboxylation, encoded by WP_014033998.1.

Genes: WP_014033911.1, WP_014031943.1, WP_014032844.1, WP_014033998.1